Tetrahydrofolate biosynthesis in Piromyces finnis

Class: Cofactor biosynthesis. Proteins placed by automatic annotation (unreviewed entries).

Sub-pathway: 7,8-dihydrofolate from 2-amino-4-hydroxy-6-hydroxymethyl-7,8-dihydropteridine diphosphate and 4-aminobenzoate
Step 1 of 2: dihydropteroate synthase (EC 2.5.1.15); 2-amino-4-hydroxy-6-hydroxymethyldihydropteridine diphosphokinase (EC 2.7.6.3); dihydroneopterin aldolase (EC 4.1.2.25). Genes: BCR36DRAFT_399858 (A0A1Y1V0L5)
  (7,8-dihydropterin-6-yl)methyl diphosphate + 4-aminobenzoate = 7,8-dihydropteroate + diphosphate [RHEA:19949]
  6-hydroxymethyl-7,8-dihydropterin + ATP = (7,8-dihydropterin-6-yl)methyl diphosphate + AMP + H(+) [RHEA:11412]
  7,8-dihydroneopterin = 6-hydroxymethyl-7,8-dihydropterin + glycolaldehyde [RHEA:10540]

Not placed at a step:
Other members. Genes: BCR36DRAFT_404907 (A0A1Y1V983)
